Chromatin organisation > post-translational histone modification > histone lysine methylation > class-I histone methyltransferase activities > PRC2 histone methylation complex > VRN/FIS/EMF core subcomplexes > component FIE
Spirodela polyrhiza, MapMan bin assignment (PLAZA 5.0)

Identifier: 12.3.3.2.1.1.2
Parent bin: Chromatin organisation > post-translational histone modification > histone lysine methylation > class-I histone methyltransferase activities > PRC2 histone methylation complex > VRN/FIS/EMF core subcomplexes

Genes assigned to this bin (1):
- Spipo7G0012900
